# misc > acyl transferases

Organism: Eucalyptus grandis
Source: MapMan bin assignment (MapMan 3, Phytozome 201)

Genes assigned to this bin (4):
- EUGRSUZ_F01545
- EUGRSUZ_L01619
- LOC104417519 (lysophospholipid acyltransferase LPEAT1)
- LOC104430526 (N-terminal acetyltransferase A complex auxiliary subunit NAA15)

Identifier: 26.5
Parent bin: misc
